Protein biosynthesis > ribosome biogenesis > small ribosomal subunit (SSU)
Magnolia biondii, MapMan bin assignment (PLAZA 5.0)

Identifier: 17.1.3
Parent bin: Protein biosynthesis > ribosome biogenesis
Child terms with annotated genes: Protein biosynthesis > ribosome biogenesis > small ribosomal subunit (SSU) > SSU proteome (103); Protein biosynthesis > ribosome biogenesis > small ribosomal subunit (SSU) > SSU processome (34)

Protein biosynthesis > ribosome biogenesis > small ribosomal subunit (SSU) > SSU proteome (103):
MBI18_g28071_MAGBIO, MBI02_g18409_MAGBIO, MBI16_g32957_MAGBIO, MBI05_g05609_MAGBIO, MBI15_g23252_MAGBIO, MBI18_g40479_MAGBIO, MBI05_g33759_MAGBIO, MBI07_g11189_MAGBIO, MBI18_g09610_MAGBIO, MBI11_g24427_MAGBIO, MBI10_g07291_MAGBIO, MBI16_g24167_MAGBIO, MBI15_g02241_MAGBIO, MBI16_g22653_MAGBIO, MBI07_g28521_MAGBIO, MBI05_g28550_MAGBIO, MBI16_g34661_MAGBIO, MBI13_g30072_MAGBIO, MBI04_g06221_MAGBIO, MBI05_g15476_MAGBIO, MBI04_g12183_MAGBIO, MBI05_g35468_MAGBIO, MBI12_g31642_MAGBIO, MBI18_g27249_MAGBIO, MBI04_g30223_MAGBIO,
MBI05_g14186_MAGBIO, MBI19_g29226_MAGBIO, MBI16_g22642_MAGBIO, MBI13_g01672_MAGBIO, MBI18_g19854_MAGBIO, MBI19_g32714_MAGBIO, MBI05_g27525_MAGBIO, MBI02_g17771_MAGBIO, MBI05_g23514_MAGBIO, MBI01_g16588_MAGBIO, MBI18_g01967_MAGBIO, MBI19_g36229_MAGBIO, MBI02_g45929_MAGBIO, MBI14_g27219_MAGBIO, MBI11_g46716_MAGBIO, MBI12_g31645_MAGBIO, MBI16_g23454_MAGBIO, MBI09_g39171_MAGBIO, MBI10_g30091_MAGBIO, MBI14_g41837_MAGBIO, MBI16_g19291_MAGBIO, MBI14_g08082_MAGBIO, MBI11_g31282_MAGBIO, MBI07_g07564_MAGBIO, MBI16_g16356_MAGBIO,
MBI11_g32528_MAGBIO, MBI12_g45242_MAGBIO, MBI01_g44544_MAGBIO, MBI01_g29960_MAGBIO, MBI07_g13956_MAGBIO, MBI16_g18402_MAGBIO, MBI05_g38961_MAGBIO, MBI15_g02243_MAGBIO, MBI06_g16569_MAGBIO, MBI16_g05031_MAGBIO, MBI19_g29230_MAGBIO, MBI01_g29964_MAGBIO, MBI03_g25743_MAGBIO, MBI19_g46474_MAGBIO, MBI04_g14918_MAGBIO, MBI11_g02028_MAGBIO, MBI11_g20619_MAGBIO, MBI01_g43717_MAGBIO, MBI16_g23889_MAGBIO, MBI11_g47560_MAGBIO, MBI11_g07396_MAGBIO, MBI11_g47319_MAGBIO, MBI11_g19577_MAGBIO, MBI10_g06753_MAGBIO, MBI04_g39116_MAGBIO,
MBI13_g11358_MAGBIO, MBI16_g04478_MAGBIO, MBI19_g11848_MAGBIO, MBI14_g38617_MAGBIO, MBI11_g26445_MAGBIO, MBI04_g44435_MAGBIO, MBI04_g08945_MAGBIO, MBI19_g05183_MAGBIO, MBI14_g11283_MAGBIO, MBI04_g12219_MAGBIO, MBI14_g14547_MAGBIO, MBI18_g28886_MAGBIO, MBI18_g21839_MAGBIO, MBI01_g32854_MAGBIO, MBI07_g12176_MAGBIO, MBI14_g41392_MAGBIO, MBI02_g05668_MAGBIO, MBI14_g36719_MAGBIO, MBI02_g18408_MAGBIO, MBI08_g46539_MAGBIO, MBI18_g34826_MAGBIO, MBI16_g27095_MAGBIO, MBI11_g02481_MAGBIO, MBI02_g14489_MAGBIO, MBI16_g05029_MAGBIO,
MBI17_g08332_MAGBIO, MBI04_g30225_MAGBIO, MBI04_g27761_MAGBIO

Protein biosynthesis > ribosome biogenesis > small ribosomal subunit (SSU) > SSU processome (34):
MBI13_g48198_MAGBIO, MBI15_g04989_MAGBIO, MBI19_g00156_MAGBIO, MBI10_g27408_MAGBIO, MBI15_g38433_MAGBIO, MBI17_g13392_MAGBIO, MBI02_g15380_MAGBIO, MBI04_g20348_MAGBIO, MBI16_g37492_MAGBIO, MBI14_g08060_MAGBIO, MBI18_g31602_MAGBIO, MBI07_g30868_MAGBIO, MBI07_g29117_MAGBIO, MBI17_g40264_MAGBIO, MBI13_g30229_MAGBIO, MBI16_g00838_MAGBIO, MBI10_g27411_MAGBIO, MBI17_g17505_MAGBIO, MBI05_g26488_MAGBIO, MBI15_g18197_MAGBIO, MBI05_g28033_MAGBIO, MBI15_g00655_MAGBIO, MBI13_g42134_MAGBIO, MBI15_g11301_MAGBIO, MBI17_g43195_MAGBIO,
MBI12_g17287_MAGBIO, MBI19_g03558_MAGBIO, MBI05_g04844_MAGBIO, MBI04_g45208_MAGBIO, MBI19_g34544_MAGBIO, MBI11_g11983_MAGBIO, MBI16_g39216_MAGBIO, MBI19_g43564_MAGBIO, MBI01_g47166_MAGBIO
